Pathway: Selenocompound metabolism - Candidatus Bathyarchaeota archaeon BA2
KEGG pathway barb00450
Organism: Candidatus Bathyarchaeota archaeon BA2 (Prokaryotes > Archaea > Bathyarchaeota > unclassified Bathyarchaeota)
The steps and any description are KEGG's general ones. This genome's genes are matched to them by orthology.
Only part of this genome's gene assignments is listed here.
Class: Metabolism > Metabolism of other amino acids

Reactions:
L-Selenocysteine => L-Alanine + Hydrogen selenide. L-Selenocysteine + Reduced acceptor <=> Hydrogen selenide + L-Alanine + Acceptor (R03599, EC 4.4.1.16). Catalysed by cysteine desulfurase / selenocysteine lyase: iscS2 (AOA66_0049).
Selenohomocysteine => L-Selenomethionine. Selenohomocysteine + 5-Methyltetrahydropteroyltri-L-glutamate <=> L-Selenomethionine + Tetrahydropteroyltri-L-glutamate (R09365, EC 2.1.1.14). Catalysed by 5-methyltetrahydropteroyltriglutamate--homocysteine methyltransferase: AOA66_0421.
L-Selenomethionine => Methaneselenol. L-Selenomethionine + H2O <=> Methaneselenol + Ammonia + 2-Oxobutanoate (R04770, EC 4.4.1.11). Catalysed by methionine-gamma-lyase: AOA66_1742.
Selenite => Hydrogen selenide. Hydrogen selenide + 3 NADP+ + 3 H2O <=> Selenite + 3 NADPH + 5 H+ (R03596, EC 1.8.1.9). Catalysed by thioredoxin reductase (NADPH): sudA_3 (AOA66_1524).
Methylselenic acid => Methaneselenol. 2 NADPH + 2 H+ + Methylselenic acid <=> 2 NADP+ + 2 H2O + Methaneselenol (R09372, EC 1.8.1.9). Catalysed by thioredoxin reductase (NADPH): sudA_3.
